Organism: Rattus norvegicus (translated from human by orthology)
Evidence: text mining, prediction, high-throughput screens or automatic expansion of pathway diagrams; not curated as such by hand

Text-mined or predicted regulation:
- Transcription factors without a cited paper, each regulates transcription of [this gene product]: A6IHU9, Egr1, Ets1, Fos, Foxa1, Gata2, Gata3, Hnf4a, Tal1, Tfap2c [PAZAR, DoRothEA confidence D]; Nrf1 [ENCODE-proximal]

Target: Ociad1
Identifier: A0A8I6GM27